A KEGG organism pathway
Organism: Microbacterium hominis (Prokaryotes > Bacteria > Actinomycetota > Microbacterium)
Derived from the reference map by orthology, which does not show that the pathway is active here.
Only part of this genome's gene assignments is listed here.

Reactions
* Succinate + Quinone => Fumarate + Hydroquinone. Quinone + Succinate <=> Hydroquinone + Fumarate (R02164, EC 1.3.5.1). Catalysed by succinate dehydrogenase cytochrome b subunit: sdhC (CXR34_14045).

Other genes on the map
* cydB (CXR34_04920): cytochrome bd ubiquinol oxidase subunit II [K00426; EC 7.1.1.7]
* CXR34_16080: inorganic pyrophosphatase [K01507; EC 3.6.1.1]
* atpB (CXR34_13050): F-type H+-transporting ATPase subunit a [K02108]
* CXR34_13040: F0F1 ATP synthase subunit B [K02109]
* atpE (CXR34_13045): F-type H+-transporting ATPase subunit c [K02110]
* atpD (CXR34_13020): F-type H+/Na+-transporting ATPase subunit beta [K02112; EC 7.1.2.2, 7.2.2.1]
* ctaD (CXR34_11635): cytochrome c oxidase subunit I [K02274; EC 7.1.1.9]
* coxB (CXR34_11640): cytochrome c oxidase subunit II [K02275; EC 7.1.1.9]
* ppk2 (CXR34_07435): polyphosphate kinase [K22468; EC 2.7.4.34]

The pathway described above: Oxidative phosphorylation - Microbacterium hominis
KEGG pathway mhos00190
Class: Metabolism > Energy metabolism

Modules complete in this genome
* Succinate dehydrogenase, prokaryotes (M00149)
* Cytochrome c oxidase, prokaryotes (M00155)
* F-type ATPase, prokaryotes and chloroplasts (M00157)
